One subsystem of AGORA2 Subdoligranulum sp 4 3 54A2FAA, a genome-scale metabolic model of Subdoligranulum sp 4 3 54A2FAA, version 2.01: 140 reactions and 18 genes.

- 14-methyl-hexa-decanoyl-ACP + CoA <=> acyl carrier protein + fa12coa,Anteiso-C17:0 CoA Anteisoheptadecanoyl-CoA in the cytosol. 14-methyl-hexa-decanoyl-ACP[acyl-carrier-protein] transferase (EC 2.3.1.180), no gene assigned.
- 2-methylbutanoyl-CoA(4-) + acyl carrier protein <=> 2-methylbutanoyl-ACP,2-methylbutyryl-ACP + CoA in the cytosol. 2-methylbutanoyl-CoA[acyl-carrier-protein] transferase (EC 2.3.1.180), no gene assigned.
- 15-methyl-hexa-decanoyl-ACP + CoA <=> acyl carrier protein + fa11coa, Iso-C17:0 CoA Isoheptadecanoyl-CoA in the cytosol. 15-methyl-hexa-decanoyl-ACP[acyl-carrier-protein] transferase (EC 2.3.1.180), no gene assigned.
- acyl carrier protein + Isovaleryl-CoA <=> 3-methylbutanoyl-ACP,isovaleryl-ACP + CoA in the cytosol. 3-methylbutanoyl-CoA[acyl-carrier-protein] transferase (EC 2.3.1.180), no gene assigned.
- 1-isoheptadecanoyl-sn-glycerol 3-phosphate (15-methyl-hexadecanoyl, iso-C17) + fa11coa, Iso-C17:0 CoA Isoheptadecanoyl-CoA => CoA + 1,2-diisoheptadecanoyl-sn-glycerol 3-phosphate (15-methyl-hexadecanoyl, iso-C17) in the cytosol. isoheptadecanoyl-1-acylglycerol-3-phosphate O-acyltransferase (EC 2.3.1.51), encoded by HMPREF1032_RS02240 or HMPREF1032_RS00185.
- CTP + H+ + 1,2-diisoheptadecanoyl-sn-glycerol 3-phosphate (15-methyl-hexadecanoyl, iso-C17) => CDP-1,2-diisoheptadecanoylglycerol (15-methyl-hexadecanoyl, iso-C17) + Diphosphate in the cytosol. isoheptadecanoyl-phosphatidate cytidylyltransferase (EC 2.7.7.41), encoded by HMPREF1032_RS17325.
- CDP-1,2-diisoheptadecanoylglycerol (15-methyl-hexadecanoyl, iso-C17) + Glycerol 3-phosphate => CMP + H+ + Phosphatidylglycerophosphate (15-methyl-hexadecanoyl, iso-C17) in the cytosol. isoheptadecanoyl-CDPdiacylglycerolsn-glycerol-3-phosphate 3-phosphatidyltransferase (EC 2.7.8.5), encoded by HMPREF1032_RS09645 or HMPREF1032_RS17510.
- H2O + Phosphatidylglycerophosphate (15-methyl-hexadecanoyl, iso-C17) => Phosphatidylglycerol (15-methyl-hexadecanoyl, iso-C17) + phosphate in the cytosol. isoheptadecanoyl-Phosphatidylglycerophosphate phosphohydrolase (EC 3.1.3.27), no gene assigned.
- 2 Phosphatidylglycerol (15-methyl-hexadecanoyl, iso-C17) <=> cardiolipin (15-methyl-hexadecanoyl, iso-C17) + Glycerol in the cytosol. isoheptadecanoyl-cardiolipin synthase (EC 2.7.8.-), encoded by HMPREF1032_RS17720 or HMPREF1032_RS02625 or HMPREF1032_RS13315 or HMPREF1032_RS08725 or HMPREF1032_RS04310.
- 2 Phosphatidylglycerol (ditetradecanoyl, n-C14:0) <=> cardiolipin (tetratetradecanoyl, n-C14:0) + Glycerol in the cytosol. myristoyl-cardiolipin synthase (EC 2.7.8.-), encoded by HMPREF1032_RS17720 or HMPREF1032_RS04310 or HMPREF1032_RS02625 or HMPREF1032_RS13315 or HMPREF1032_RS08725.
- 2 Phosphatidylglycerol (dihexadecanoyl, n-C16:0) <=> cardiolipin (tetrahexadecanoyl, n-C16:0) + Glycerol in the cytosol. palmitoyl-cardiolipin synthase (EC 2.7.8.-), encoded by HMPREF1032_RS17720 or HMPREF1032_RS04310 or HMPREF1032_RS02625 or HMPREF1032_RS13315 or HMPREF1032_RS08725.
- 2 Phosphatidylglycerol (dioctadecanoyl, n-C18:0) <=> cardiolipin (tetraoctadecanoyl, n-C18:0) + Glycerol in the cytosol. stearoyl-cardiolipin synthase (EC 2.7.8.-), encoded by HMPREF1032_RS13315 or HMPREF1032_RS08725 or HMPREF1032_RS02625 or HMPREF1032_RS04310 or HMPREF1032_RS17720.
- 2 Phosphatidylglycerol (12-methyl-tetradecanoyl, anteiso-C15) <=> cardiolipin (12-methyl-tetradecanoyl, anteiso-C15) + Glycerol in the cytosol. anteisopentadecanoyl-cardiolipin synthase (EC 2.7.8.-), encoded by HMPREF1032_RS17720 or HMPREF1032_RS13315 or HMPREF1032_RS08725 or HMPREF1032_RS02625 or HMPREF1032_RS04310.
- 2 Phosphatidylglycerol (14-methyl-hexadecanoyl, anteiso-C17) <=> cardiolipin (14-methyl-hexadecanoyl, anteiso-C17) + Glycerol in the cytosol. anteisoheptadecanoyl-cardiolipin synthase (EC 2.7.8.-), encoded by HMPREF1032_RS02625 or HMPREF1032_RS13315 or HMPREF1032_RS08725 or HMPREF1032_RS04310 or HMPREF1032_RS17720.
- 2 Phosphatidylglycerol (12-methyltridecanoyl, iso-C14) <=> cardiolipin (12-methyl-tridecanoyl, iso-C14) + Glycerol in the cytosol. isotetradecanoyl-cardiolipin synthase (EC 2.7.8.-), encoded by HMPREF1032_RS17720 or HMPREF1032_RS04310 or HMPREF1032_RS13315 or HMPREF1032_RS08725 or HMPREF1032_RS02625.
- 2 Phosphatidylglycerol (13-methyltetradecanoyl, iso-C15) <=> cardiolipin (13-methyl-tetradecanoyl, iso-C15) + Glycerol in the cytosol. isopentadecanoyl-cardiolipin synthase (EC 2.7.8.-), encoded by HMPREF1032_RS04310 or HMPREF1032_RS13315 or HMPREF1032_RS08725 or HMPREF1032_RS02625 or HMPREF1032_RS17720.
- 2 Phosphatidylglycerol (14-methylpentadecanoyl, iso-C16) <=> cardiolipin (14-methyl-pentadecanoyl, iso-C16) + Glycerol in the cytosol. isohexadecanoyl-cardiolipin synthase (EC 2.7.8.-), encoded by HMPREF1032_RS17720 or HMPREF1032_RS04310 or HMPREF1032_RS02625 or HMPREF1032_RS13315 or HMPREF1032_RS08725.
- ATP + Glycerol => ADP + Glycerol 3-phosphate + H+ in the cytosol. Glycerol Kinase (EC 2.7.1.30), encoded by HMPREF1032_RS14045.
- Dodecanoyl-ACP (n-C12:0ACP) + Glycerol 3-phosphate => 1-acyl-sn-glycerol 3-phosphate(2-) + acyl carrier protein in the cytosol. glycerol-3-phosphate acyltransferase (C12:0) (EC 2.3.1.15), encoded by HMPREF1032_RS16910 and HMPREF1032_RS03945.
- 1-acyl-sn-glycerol 3-phosphate(2-) + Dodecanoyl-ACP (n-C12:0ACP) => acyl carrier protein + 1,2-didodecanoyl-sn-glycerol 3-phosphate in the cytosol. 1-tetradecanoyl-sn-glycerol 3-phosphate O-acyltransferase (n-C12:0) (EC 2.3.1.51), encoded by HMPREF1032_RS02240 or HMPREF1032_RS00185.
- CTP + H+ + 1,2-didodecanoyl-sn-glycerol 3-phosphate => CDP-1,2-didodecanoylglycerol + Diphosphate in the cytosol. CDP-diacylglycerol synthetase (n-C12:0) (EC 2.7.7.41), encoded by HMPREF1032_RS17325.
- CDP-1,2-didodecanoylglycerol + Glycerol 3-phosphate => CMP + H+ + Phosphatidylglycerophosphate (didodecanoyl, n-C12:0) in the cytosol. Phosphatidylglycerol synthase (n-C12:0) (EC 2.7.8.5), encoded by HMPREF1032_RS09645 or HMPREF1032_RS17510.
- 1-acyl-sn-glycerol 3-phosphate(2-) + H2O => laurate + Glycerol 3-phosphate + H+ in the cytosol. Lysophospholipase L1 (2-acylglycerophosphotidate, n-C12:0) (EC 3.1.1.5), encoded by HMPREF1032_RS18320 or HMPREF1032_RS17500.
- Glycerol 3-phosphate + Myristoyl-ACP (n-C14:0ACP) => 1-tetradecanoyl-sn-glycerol 3-phosphate + acyl carrier protein in the cytosol. glycerol-3-phosphate acyltransferase (C14:0) (EC 2.3.1.15), encoded by HMPREF1032_RS16910 and HMPREF1032_RS03945.
- 1-tetradecanoyl-sn-glycerol 3-phosphate + Tetradecanoyl-CoA (n-C14:0CoA) => CoA + 1,2-ditetradecanoyl-sn-glycerol 3-phosphate in the cytosol. myristoyl-1-acylglycerol-3-phosphate O-acyltransferase (EC 2.3.1.51), encoded by HMPREF1032_RS02240 or HMPREF1032_RS00185.
- CTP + H+ + 1,2-ditetradecanoyl-sn-glycerol 3-phosphate => CDP-1,2-ditetradecanoylglycerol + Diphosphate in the cytosol. CDP-diacylglycerol synthetase (n-C14:0) (EC 2.7.7.41), encoded by HMPREF1032_RS17325.
- CDP-1,2-ditetradecanoylglycerol + Glycerol 3-phosphate => CMP + H+ + Phosphatidylglycerophosphate (ditetradecanoyl, n-C14:0) in the cytosol. Phosphatidylglycerol synthase (n-C14:0) (EC 2.7.8.5), encoded by HMPREF1032_RS17510 or HMPREF1032_RS09645.
- 1-tetradecanoyl-sn-glycerol 3-phosphate + Myristoyl-ACP (n-C14:0ACP) => acyl carrier protein + 1,2-ditetradecanoyl-sn-glycerol 3-phosphate in the cytosol. 1-tetradecanoyl-sn-glycerol 3-phosphate O-acyltransferase (n-C14:0) (EC 2.3.1.51), encoded by HMPREF1032_RS00185 or HMPREF1032_RS02240.
- 1-tetradecanoyl-sn-glycerol 3-phosphate + H2O => Glycerol 3-phosphate + H+ + tetradecanoate (n-C14:0) in the cytosol. Lysophospholipase L1 (2-acylglycerophosphotidate, n-C14:0) (EC 3.1.1.5), encoded by HMPREF1032_RS18320 or HMPREF1032_RS17500.
- Glycerol 3-phosphate + cis-tetradec-7-enoyl-[acyl-carrier protein] (n-C14:1) => 1-tetradec-7-enoyl-sn-glycerol 3-phosphate + acyl carrier protein in the cytosol. glycerol-3-phosphate acyltransferase (C14:1) (EC 2.3.1.15), encoded by HMPREF1032_RS16910 and HMPREF1032_RS03945.
- 1-tetradec-7-enoyl-sn-glycerol 3-phosphate + cis-tetradec-7-enoyl-[acyl-carrier protein] (n-C14:1) => acyl carrier protein + 1,2-ditetradec-7-enoyl-sn-glycerol 3-phosphate in the cytosol. 1-tetradec-7-enoyl-sn-glycerol 3-phosphate O-acyltransferase (n-C14:1) (EC 2.3.1.51), encoded by HMPREF1032_RS02240 or HMPREF1032_RS00185.
- CTP + H+ + 1,2-ditetradec-7-enoyl-sn-glycerol 3-phosphate => CDP-1,2-ditetradec-7-enoylglycerol + Diphosphate in the cytosol. CDP-diacylglycerol synthetase (n-C14:1) (EC 2.7.7.41), encoded by HMPREF1032_RS17325.
- CDP-1,2-ditetradec-7-enoylglycerol + Glycerol 3-phosphate => CMP + H+ + Phosphatidylglycerophosphate (ditetradec-7-enoyl, n-C14:1) in the cytosol. Phosphatidylglycerol synthase (n-C14:1) (EC 2.7.8.5), encoded by HMPREF1032_RS09645 or HMPREF1032_RS17510.
- 1-tetradec-7-enoyl-sn-glycerol 3-phosphate + H2O => Glycerol 3-phosphate + H+ + tetradecenoate (n-C14:1) in the cytosol. Lysophospholipase L1 (2-acylglycerophosphotidate, n-C14:1) (EC 3.1.1.5), encoded by HMPREF1032_RS17500 or HMPREF1032_RS18320.
- Glycerol 3-phosphate + Palmitoyl-ACP (n-C16:0ACP) => 1-hexadecanoyl-sn-glycerol 3-phosphate + acyl carrier protein in the cytosol. glycerol-3-phosphate acyltransferase (C16:0) (EC 2.3.1.15), encoded by HMPREF1032_RS16910 and HMPREF1032_RS03945.
- 1-hexadecanoyl-sn-glycerol 3-phosphate + Palmitoyl-CoA (n-C16:0CoA) => CoA + 1,2-dihexadecanoyl-sn-glycerol 3-phosphate in the cytosol. palmitoyl-1-acylglycerol-3-phosphate O-acyltransferase (EC 2.3.1.51), encoded by HMPREF1032_RS00185 or HMPREF1032_RS02240.
- CTP + H+ + 1,2-dihexadecanoyl-sn-glycerol 3-phosphate => CDP-1,2-dihexadecanoylglycerol + Diphosphate in the cytosol. CDP-diacylglycerol synthetase (n-C16:0) (EC 2.7.7.41), encoded by HMPREF1032_RS17325.
- CDP-1,2-dihexadecanoylglycerol + Glycerol 3-phosphate => CMP + H+ + Phosphatidylglycerophosphate (dihexadecanoyl, n-C16:0) in the cytosol. Phosphatidylglycerol synthase (n-C16:0) (EC 2.7.8.5), encoded by HMPREF1032_RS17510 or HMPREF1032_RS09645.
- 1-hexadecanoyl-sn-glycerol 3-phosphate + Palmitoyl-ACP (n-C16:0ACP) => acyl carrier protein + 1,2-dihexadecanoyl-sn-glycerol 3-phosphate in the cytosol. 1-hexadecanoyl-sn-glycerol 3-phosphate O-acyltransferase (n-C16:0) (EC 2.3.1.51), encoded by HMPREF1032_RS02240 or HMPREF1032_RS00185.
- 1-hexadecanoyl-sn-glycerol 3-phosphate + H2O => Glycerol 3-phosphate + H+ + Hexadecanoate (n-C16:0) in the cytosol. Lysophospholipase L1 (2-acylglycerophosphotidate, n-C16:0) (EC 3.1.1.5), encoded by HMPREF1032_RS18320 or HMPREF1032_RS17500.
- Glycerol 3-phosphate + cis-hexadec-9-enoyl-[acyl-carrier protein] (n-C16:1) => 1-hexadec-9-enoyl-sn-glycerol 3-phosphate + acyl carrier protein in the cytosol. glycerol-3-phosphate acyltransferase (C16:1) (EC 2.3.1.15), encoded by HMPREF1032_RS16910 and HMPREF1032_RS03945.
- 1-hexadec-9-enoyl-sn-glycerol 3-phosphate + cis-hexadec-9-enoyl-[acyl-carrier protein] (n-C16:1) => acyl carrier protein + 1,2-dihexadec-9-enoyl-sn-glycerol 3-phosphate in the cytosol. 1-hexadec-7-enoyl-sn-glycerol 3-phosphate O-acyltransferase (n-C16:1) (EC 2.3.1.51), encoded by HMPREF1032_RS02240 or HMPREF1032_RS00185.
- CTP + H+ + 1,2-dihexadec-9-enoyl-sn-glycerol 3-phosphate => CDP-1,2-dihexadec-9-enoylglycerol + Diphosphate in the cytosol. CDP-diacylglycerol synthetase (n-C16:1) (EC 2.7.7.41), encoded by HMPREF1032_RS17325.
- CDP-1,2-dihexadec-9-enoylglycerol + Glycerol 3-phosphate => CMP + H+ + Phosphatidylglycerophosphate (dihexadec-9-enoyl, n-C16:1) in the cytosol. Phosphatidylglycerol synthase (n-C16:1) (EC 2.7.8.5), encoded by HMPREF1032_RS09645 or HMPREF1032_RS17510.
- 1-hexadec-9-enoyl-sn-glycerol 3-phosphate + H2O => Glycerol 3-phosphate + H+ + Hexadecenoate (n-C16:1) in the cytosol. Lysophospholipase L1 (2-acylglycerophosphotidate, n-C16:1) (EC 3.1.1.5), encoded by HMPREF1032_RS18320 or HMPREF1032_RS17500.
- Glycerol 3-phosphate + Octadecanoyl-ACP (n-C18:0ACP) => 1-octadecanoyl-sn-glycerol 3-phosphate + acyl carrier protein in the cytosol. glycerol-3-phosphate acyltransferase (C18:0) (EC 2.3.1.15), encoded by HMPREF1032_RS16910 and HMPREF1032_RS03945.
- 1-octadecanoyl-sn-glycerol 3-phosphate + Stearoyl-CoA (n-C18:0CoA) => CoA + 1,2-dioctadecanoyl-sn-glycerol 3-phosphate in the cytosol. stearoyl-1-acylglycerol-3-phosphate O-acyltransferase (EC 2.3.1.51), encoded by HMPREF1032_RS00185 or HMPREF1032_RS02240.
- CTP + H+ + 1,2-dioctadecanoyl-sn-glycerol 3-phosphate => CDP-1,2-dioctadecanoylglycerol + Diphosphate in the cytosol. CDP-diacylglycerol synthetase (n-C18:0) (EC 2.7.7.41), encoded by HMPREF1032_RS17325.
- CDP-1,2-dioctadecanoylglycerol + Glycerol 3-phosphate => CMP + H+ + Phosphatidylglycerophosphate (dioctadecanoyl, n-C18:0) in the cytosol. Phosphatidylglycerol synthase (n-C18:0) (EC 2.7.8.5), encoded by HMPREF1032_RS09645 or HMPREF1032_RS17510.
- H2O + Phosphatidylglycerophosphate (dioctadecanoyl, n-C18:0) => Phosphatidylglycerol (dioctadecanoyl, n-C18:0) + phosphate in the cytosol. phosphatidylglycerol phosphate phosphatase (n-C18:0) (EC 3.1.3.27), no gene assigned.
- CDP-1,2-dioctadecanoylglycerol + L-serine => CMP + H+ + phosphatidylserine (dioctadecanoyl, n-C18:0) in the cytosol. Phosphatidylserine syntase (n-C18:0) (EC 2.7.8.8), no gene assigned.
- H+ + phosphatidylserine (dioctadecanoyl, n-C18:0) => CO2 + phosphatidylethanolamine (dioctadecanoyl, n-C18:0) in the cytosol. Phosphatidylserine decarboxylase (n-C18:0) (EC 4.1.1.65), no gene assigned.
- 1-octadecanoyl-sn-glycerol 3-phosphate + Octadecanoyl-ACP (n-C18:0ACP) => acyl carrier protein + 1,2-dioctadecanoyl-sn-glycerol 3-phosphate in the cytosol. 1-octadecanoyl-sn-glycerol 3-phosphate O-acyltransferase (n-C18:0) (EC 2.3.1.51), encoded by HMPREF1032_RS02240 or HMPREF1032_RS00185.
- 1-octadecanoyl-sn-glycerol 3-phosphate + H2O => Glycerol 3-phosphate + H+ + octadecanoate (n-C18:0) in the cytosol. Lysophospholipase L1 (2-acylglycerophosphotidate, n-C18:0) (EC 3.1.1.5), encoded by HMPREF1032_RS17500 or HMPREF1032_RS18320.
- Glycerol 3-phosphate + cis-octadec-11-enoyl-[acyl-carrier protein] (n-C18:1) => 1-octadec-11-enoyl-sn-glycerol 3-phosphate + acyl carrier protein in the cytosol. glycerol-3-phosphate acyltransferase (C18:1) (EC 2.3.1.15), encoded by HMPREF1032_RS16910 and HMPREF1032_RS03945.
- 1-octadec-11-enoyl-sn-glycerol 3-phosphate + cis-octadec-11-enoyl-[acyl-carrier protein] (n-C18:1) => acyl carrier protein + 1,2-dioctadec-11-enoyl-sn-glycerol 3-phosphate in the cytosol. 1-octadec-7-enoyl-sn-glycerol 3-phosphate O-acyltransferase (n-C18:1) (EC 2.3.1.51), encoded by HMPREF1032_RS00185 or HMPREF1032_RS02240.
- CTP + H+ + 1,2-dioctadec-11-enoyl-sn-glycerol 3-phosphate => CDP-1,2-dioctadec-11-enoylglycerol + Diphosphate in the cytosol. CDP-diacylglycerol synthetase (n-C18:1) (EC 2.7.7.41), encoded by HMPREF1032_RS17325.
- CDP-1,2-dioctadec-11-enoylglycerol + Glycerol 3-phosphate => CMP + H+ + Phosphatidylglycerophosphate (dioctadec-11-enoyl, n-C18:1) in the cytosol. Phosphatidylglycerol synthase (n-C18:1) (EC 2.7.8.5), encoded by HMPREF1032_RS09645 or HMPREF1032_RS17510.
- 1-octadec-11-enoyl-sn-glycerol 3-phosphate + H2O => Glycerol 3-phosphate + H+ + octadecenoate (n-C18:1) in the cytosol. Lysophospholipase L1 (2-acylglycerophosphotidate, n-C18:1) (EC 3.1.1.5), encoded by HMPREF1032_RS17500 or HMPREF1032_RS18320.
- fa4coa,Anteiso-C15:0 CoA Anteisopentadecanoyl-CoA + Glycerol 3-phosphate + H+ => 1-anteisopentadecanoyl-sn-glycerol 3-phosphate (12-methyl-tetradecanoyl, anteiso-C15) + CoA in the cytosol. anteisopentadecanoyl-glycerol-3-phosphate O-acyltransferase (EC 2.3.1.15), encoded by HMPREF1032_RS16910 and HMPREF1032_RS03945.
- 1-anteisopentadecanoyl-sn-glycerol 3-phosphate (12-methyl-tetradecanoyl, anteiso-C15) + fa4coa,Anteiso-C15:0 CoA Anteisopentadecanoyl-CoA => CoA + H+ + 1,2-dianteisopentadecanoyl-sn-glycerol 3-phosphate (12-methyl-tetradecanoyl, anteiso-C15) in the cytosol. anteisopentadecanoyl-1-acylglycerol-3-phosphate O-acyltransferase (EC 2.3.1.51), encoded by HMPREF1032_RS00185 or HMPREF1032_RS02240.
- CTP + H+ + 1,2-dianteisopentadecanoyl-sn-glycerol 3-phosphate (12-methyl-tetradecanoyl, anteiso-C15) => CDP-1,2-dianteisopentadecanoylglycerol (12-methyl-tetradecanoyl, anteiso-C15) + Diphosphate in the cytosol. anteisopentadecanoyl-phosphatidate cytidylyltransferase (EC 2.7.7.41), encoded by HMPREF1032_RS17325.
- CDP-1,2-dianteisopentadecanoylglycerol (12-methyl-tetradecanoyl, anteiso-C15) + Glycerol 3-phosphate => CMP + H+ + Phosphatidylglycerophosphate (12-methyl-tetradecanoyl, anteiso-C15) in the cytosol. anteisopentadecanoyl-CDPdiacylglycerolsn-glycerol-3-phosphate 3-phosphatidyltransferase (EC 2.7.8.5), encoded by HMPREF1032_RS17510 or HMPREF1032_RS09645.
- fa12coa,Anteiso-C17:0 CoA Anteisoheptadecanoyl-CoA + Glycerol 3-phosphate => 1-anteisoheptadecanoyl-sn-glycerol 3-phosphate (14-methyl-hexadecanoyl, anteiso-C17) + CoA in the cytosol. anteisoheptadecanoyl-glycerol-3-phosphate O-acyltransferase (EC 2.3.1.15), encoded by HMPREF1032_RS16910 and HMPREF1032_RS03945.
- 1-anteisoheptadecanoyl-sn-glycerol 3-phosphate (14-methyl-hexadecanoyl, anteiso-C17) + fa12coa,Anteiso-C17:0 CoA Anteisoheptadecanoyl-CoA => CoA + 1,2-dianteisoheptadecanoyl-sn-glycerol 3-phosphate (14-methyl-hexadecanoyl, anteiso-C17) in the cytosol. anteisoheptadecanoyl-1-acylglycerol-3-phosphate O-acyltransferase (EC 2.3.1.51), encoded by HMPREF1032_RS02240 or HMPREF1032_RS00185.
- CTP + H+ + 1,2-dianteisoheptadecanoyl-sn-glycerol 3-phosphate (14-methyl-hexadecanoyl, anteiso-C17) => CDP-1,2-dianteisoheptadecanoylglycerol (14-methyl-hexadecanoyl, anteiso-C17) + Diphosphate in the cytosol. anteisoheptadecanoyl-phosphatidate cytidylyltransferase (EC 2.7.7.41), encoded by HMPREF1032_RS17325.
- CDP-1,2-dianteisoheptadecanoylglycerol (14-methyl-hexadecanoyl, anteiso-C17) + Glycerol 3-phosphate => CMP + H+ + Phosphatidylglycerophosphate (14-methyl-hexadecanoyl, anteiso-C17) in the cytosol. anteisoheptadecanoyl-CDPdiacylglycerolsn-glycerol-3-phosphate 3-phosphatidyltransferase (EC 2.7.8.5), encoded by HMPREF1032_RS09645 or HMPREF1032_RS17510.
- H2O + Phosphatidylglycerophosphate (14-methyl-hexadecanoyl, anteiso-C17) => Phosphatidylglycerol (14-methyl-hexadecanoyl, anteiso-C17) + phosphate in the cytosol. anteisoheptadecanoyl-Phosphatidylglycerophosphate phosphohydrolase (EC 3.1.3.27), no gene assigned.
- CDP-1,2-dianteisoheptadecanoylglycerol (14-methyl-hexadecanoyl, anteiso-C17) + L-serine => CMP + H+ + Phosphatidylserine (14-methyl-hexadecanoyl, anteiso-C17) in the cytosol. anteisoheptadecanoyl-CDPdiacylglycerol-serine O-phosphatidyltransferase (EC 2.7.8.8), no gene assigned.
- H+ + Phosphatidylserine (14-methyl-hexadecanoyl, anteiso-C17) => CO2 + Phosphatidylethanolamine (14-methyl-hexadecanoyl, anteiso-C17) in the cytosol. anteisoheptadecanoyl-phosphatidylserine decarboxylase (EC 4.1.1.65), no gene assigned.
- Glycerol 3-phosphate + H+ + fa1coa,Iso-C14:0 CoA Isotetradecanoyl-CoA => 1-isotetradecanoyl-sn-glycerol 3-phosphate (12-methyl-tridecanoyl, iso-C14) + CoA in the cytosol. isotetradecanoyl-glycerol-3-phosphate O-acyltransferase (EC 2.3.1.15), encoded by HMPREF1032_RS16910 and HMPREF1032_RS03945.
- 1-isotetradecanoyl-sn-glycerol 3-phosphate (12-methyl-tridecanoyl, iso-C14) + fa1coa,Iso-C14:0 CoA Isotetradecanoyl-CoA => CoA + H+ + 1,2-diisotetradecanoyl-sn-glycerol 3-phosphate (12-methyl-tridecanoyl, iso-C14) in the cytosol. isotetradecanoyl-1-acylglycerol-3-phosphate O-acyltransferase (EC 2.3.1.51), encoded by HMPREF1032_RS00185 or HMPREF1032_RS02240.
- CTP + H+ + 1,2-diisotetradecanoyl-sn-glycerol 3-phosphate (12-methyl-tridecanoyl, iso-C14) => CDP-1,2-diisotetradecanoylglycerol (12-methyl-tridecanoyl, iso-C14) + Diphosphate in the cytosol. isotetradecanoyl-phosphatidate cytidylyltransferase (EC 2.7.7.41), encoded by HMPREF1032_RS17325.
- CDP-1,2-diisotetradecanoylglycerol (12-methyl-tridecanoyl, iso-C14) + Glycerol 3-phosphate => CMP + H+ + Phosphatidylglycerophosphate (12-methyltridecanoyl, iso-C14) in the cytosol. isotetradecanoyl-CDPdiacylglycerolsn-glycerol-3-phosphate 3-phosphatidyltransferase (EC 2.7.8.5), encoded by HMPREF1032_RS17510 or HMPREF1032_RS09645.
- Glycerol 3-phosphate + H+ + fa3coa,Iso-C15:0 CoA Isopentadecanoyl-CoA => 1-isopentadecanoyl-sn-glycerol 3-phosphate (13-methyl-tetradecanoyl, iso-C15) + CoA in the cytosol. isopentadecanoyl-glycerol-3-phosphate O-acyltransferase (EC 2.3.1.15), encoded by HMPREF1032_RS03945 and HMPREF1032_RS16910.
- 1-isopentadecanoyl-sn-glycerol 3-phosphate (13-methyl-tetradecanoyl, iso-C15) + fa3coa,Iso-C15:0 CoA Isopentadecanoyl-CoA => CoA + H+ + 1,2-diisopentadecanoyl-sn-glycerol 3-phosphate (13-methyl-tetradecanoyl, iso-C15) in the cytosol. isopentadecanoyl-1-acylglycerol-3-phosphate O-acyltransferase (EC 2.3.1.51), encoded by HMPREF1032_RS02240 or HMPREF1032_RS00185.
- CTP + H+ + 1,2-diisopentadecanoyl-sn-glycerol 3-phosphate (13-methyl-tetradecanoyl, iso-C15) => CDP-1,2-diisopentadecanoylglycerol (13-methyl-tetradecanoyl, iso-C15) + Diphosphate in the cytosol. isopentadecanoyl-phosphatidate cytidylyltransferase (EC 2.7.7.41), encoded by HMPREF1032_RS17325.
- CDP-1,2-diisopentadecanoylglycerol (13-methyl-tetradecanoyl, iso-C15) + Glycerol 3-phosphate => CMP + H+ + Phosphatidylglycerophosphate (13-methyltetradecanoyl, iso-C15) in the cytosol. isopentadecanoyl-CDPdiacylglycerolsn-glycerol-3-phosphate 3-phosphatidyltransferase (EC 2.7.8.5), encoded by HMPREF1032_RS09645 or HMPREF1032_RS17510.
- Glycerol 3-phosphate + H+ + fa6coa,Iso-C16:0 CoA Isohexadecanoyl-CoA => 1-isohexadecanoyl-sn-glycerol 3-phosphate (14-methyl-pentadecanoyl, iso-C16) + CoA in the cytosol. isohexadecanoyl-glycerol-3-phosphate O-acyltransferase (EC 2.3.1.15), encoded by HMPREF1032_RS16910 and HMPREF1032_RS03945.
- 1-isohexadecanoyl-sn-glycerol 3-phosphate (14-methyl-pentadecanoyl, iso-C16) + fa6coa,Iso-C16:0 CoA Isohexadecanoyl-CoA => CoA + H+ + 1,2-diisohexadecanoyl-sn-glycerol 3-phosphate (14-methyl-pentadecanoyl, iso-C16) in the cytosol. isohexadecanoyl-1-acylglycerol-3-phosphate O-acyltransferase (EC 2.3.1.51), encoded by HMPREF1032_RS00185 or HMPREF1032_RS02240.
- CTP + H+ + 1,2-diisohexadecanoyl-sn-glycerol 3-phosphate (14-methyl-pentadecanoyl, iso-C16) => CDP-1,2-diisohexadecanoylglycerol (14-methyl-pentadecanoyl, iso-C16) + Diphosphate in the cytosol. isohexadecanoyl-phosphatidate cytidylyltransferase (EC 2.7.7.41), encoded by HMPREF1032_RS17325.
- CDP-1,2-diisohexadecanoylglycerol (14-methyl-pentadecanoyl, iso-C16) + Glycerol 3-phosphate => CMP + H+ + Phosphatidylglycerophosphate (14-methylpentadecanoyl, iso-C16) in the cytosol. isohexadecanoyl-CDPdiacylglycerolsn-glycerol-3-phosphate 3-phosphatidyltransferase (EC 2.7.8.5), encoded by HMPREF1032_RS17510 or HMPREF1032_RS09645.
- Glycerol 3-phosphate + fa11coa, Iso-C17:0 CoA Isoheptadecanoyl-CoA => 1-isoheptadecanoyl-sn-glycerol 3-phosphate (15-methyl-hexadecanoyl, iso-C17) + CoA in the cytosol. isoheptadecanoyl-glycerol-3-phosphate O-acyltransferase (EC 2.3.1.15), encoded by HMPREF1032_RS03945 and HMPREF1032_RS16910.
- CTP + Glycerol 3-phosphate + H+ => CDPglycerol + Diphosphate in the cytosol. glycerol-3-phosphate cytidylyltransferase (EC 2.7.7.39), no gene assigned.
- Glycerol 3-phosphate + NAD+ <=> Dihydroxyacetone phosphate + H+ + NADH in the cytosol. Glycerol-3-Phosphate Dehydrogenase (NAD) (EC 1.1.1.94), encoded by HMPREF1032_RS18335.
- Glycerol 3-phosphate + NADP+ => Dihydroxyacetone phosphate + H+ + NADPH in the cytosol. glycerol-3-phosphate dehydrogenase (NADP) (EC 1.1.1.94), encoded by HMPREF1032_RS18335.
- CDP-1,2-diisoheptadecanoylglycerol (15-methyl-hexadecanoyl, iso-C17) + L-serine => CMP + H+ + Phosphatidylserine (15-methyl-hexadecanoyl, iso-C17) in the cytosol. isoheptadecanoyl-CDPdiacylglycerol-serine O-phosphatidyltransferase (EC 2.7.8.8), no gene assigned.
- H+ + Phosphatidylserine (15-methyl-hexadecanoyl, iso-C17) => CO2 + Phosphatidylethanolamine (15-methyl-hexadecanoyl, iso-C17) in the cytosol. isoheptadecanoyl-phosphatidylserine decarboxylase (EC 4.1.1.65), no gene assigned.
- 1,2-Diacyl-sn-glycerol (didodecanoyl, n-C12:0) + ATP => ADP + H+ + 1,2-didodecanoyl-sn-glycerol 3-phosphate in the cytosol. diacylglycerol kinase (n-C12:0) (EC 2.7.1.107), encoded by HMPREF1032_RS19585.
- 1,2-Diacyl-sn-glycerol (ditetradecanoyl, n-C14:0) + ATP => ADP + H+ + 1,2-ditetradecanoyl-sn-glycerol 3-phosphate in the cytosol. diacylglycerol kinase (n-C14:0) (EC 2.7.1.107), encoded by HMPREF1032_RS19585.
- 1,2-Diacyl-sn-glycerol (ditetradec-7-enoyl, n-C14:1) + ATP => ADP + H+ + 1,2-ditetradec-7-enoyl-sn-glycerol 3-phosphate in the cytosol. diacylglycerol kinase (n-C14:1) (EC 2.7.1.107), encoded by HMPREF1032_RS19585.
- 1,2-Diacyl-sn-glycerol (dihexadecanoyl, n-C16:0) + ATP => ADP + H+ + 1,2-dihexadecanoyl-sn-glycerol 3-phosphate in the cytosol. diacylglycerol kinase (n-C16:0) (EC 2.7.1.107), encoded by HMPREF1032_RS19585.
- 1,2-Diacyl-sn-glycerol (dihexadec-9-enoyl, n-C16:1) + ATP => ADP + H+ + 1,2-dihexadec-9-enoyl-sn-glycerol 3-phosphate in the cytosol. diacylglycerol kinase (n-C16:1) (EC 2.7.1.107), encoded by HMPREF1032_RS19585.
- 1,2-Diacyl-sn-glycerol (dioctadecanoyl, n-C18:0) + ATP => ADP + H+ + 1,2-dioctadecanoyl-sn-glycerol 3-phosphate in the cytosol. diacylglycerol kinase (n-C18:0) (EC 2.7.1.107), encoded by HMPREF1032_RS19585.
- 1,2-Diacyl-sn-glycerol (dioctadec-11-enoyl, n-C18:1) + ATP => ADP + H+ + 1,2-dioctadec-11-enoyl-sn-glycerol 3-phosphate in the cytosol. diacylglycerol kinase (n-C18:1) (EC 2.7.1.107), encoded by HMPREF1032_RS19585.
- sn-Glycero-3-phosphocholine + H2O => Choline + Glycerol 3-phosphate + H+ in the cytosol. Glycerophosphodiester Phosphodiesterase (Glycerophosphocholine) (EC 3.1.4.2, 3.1.4.46), encoded by HMPREF1032_RS00815.
- 1,2-Dianteisoheptadecanoyl-sn-glycerol + ATP => ADP + H+ + 1,2-dianteisoheptadecanoyl-sn-glycerol 3-phosphate (14-methyl-hexadecanoyl, anteiso-C17) in the cytosol. anteisoheptadecanoyl-Diacylglycerol kinase (EC 2.7.1.107), encoded by HMPREF1032_RS19585.
- 1,2-Dianteisopentadecanoyl-sn-glycerol + ATP => ADP + H+ + 1,2-dianteisopentadecanoyl-sn-glycerol 3-phosphate (12-methyl-tetradecanoyl, anteiso-C15) in the cytosol. anteisopentadecanoyl-Diacylglycerol kinase (EC 2.7.1.107), encoded by HMPREF1032_RS19585.
- 1,2-Diisoheptadecanoyl-sn-glycerol + ATP => ADP + H+ + 1,2-diisoheptadecanoyl-sn-glycerol 3-phosphate (15-methyl-hexadecanoyl, iso-C17) in the cytosol. isoheptadecanoyl-Diacylglycerol kinase (EC 2.7.1.107), encoded by HMPREF1032_RS19585.
- 1,2-Diisohexadecanoyl-sn-glycerol + ATP => ADP + H+ + 1,2-diisohexadecanoyl-sn-glycerol 3-phosphate (14-methyl-pentadecanoyl, iso-C16) in the cytosol. isohexadecanoyl-Diacylglycerol kinase (EC 2.7.1.107), encoded by HMPREF1032_RS19585.
- 1,2-Diisopentadecanoyl-sn-glycerol + ATP => ADP + H+ + 1,2-diisopentadecanoyl-sn-glycerol 3-phosphate (13-methyl-tetradecanoyl, iso-C15) in the cytosol. isopentadecanoyl-Diacylglycerol kinase (EC 2.7.1.107), encoded by HMPREF1032_RS19585.
- 1,2-Diisotetradecanoyl-sn-glycerol + ATP => ADP + H+ + 1,2-diisotetradecanoyl-sn-glycerol 3-phosphate (12-methyl-tridecanoyl, iso-C14) in the cytosol. isotetradecanoyl-Diacylglycerol kinase (EC 2.7.1.107), encoded by HMPREF1032_RS19585.
- 1-Acyl-sn-glycero-3-phosphoethanolamine (n-C12:0) + H2O => laurate + sn-Glycero-3-phosphoethanolamine + H+ in the cytosol. Lysophospholipase L1 (2-acylglycerophosphoethanolamine, n-C12:0) (EC 3.1.1.5), encoded by HMPREF1032_RS17500 or HMPREF1032_RS18320.
- sn-Glycero-3-phosphoethanolamine + H2O => Ethanolamine + Glycerol 3-phosphate + H+ in the cytosol. Glycerophosphodiester phosphodiesterase (Glycerophosphoethanolamine) (EC 3.1.4.46), encoded by HMPREF1032_RS00815.
- 1-Acyl-sn-glycero-3-phosphoethanolamine (n-C14:0) + H2O => sn-Glycero-3-phosphoethanolamine + H+ + tetradecanoate (n-C14:0) in the cytosol. Lysophospholipase L1 (2-acylglycerophosphoethanolamine, n-C14:0) (EC 3.1.1.5), encoded by HMPREF1032_RS17500 or HMPREF1032_RS18320.
- 1-Acyl-sn-glycero-3-phosphoethanolamine (n-C14:1) + H2O => sn-Glycero-3-phosphoethanolamine + H+ + tetradecenoate (n-C14:1) in the cytosol. Lysophospholipase L1 (2-acylglycerophosphoethanolamine, n-C14:1) (EC 3.1.1.5), encoded by HMPREF1032_RS18320 or HMPREF1032_RS17500.
- 1-Acyl-sn-glycero-3-phosphoethanolamine (n-C16:0) + H2O => sn-Glycero-3-phosphoethanolamine + H+ + Hexadecanoate (n-C16:0) in the cytosol. Lysophospholipase L1 (2-acylglycerophosphoethanolamine, n-C16:0) (EC 3.1.1.5), encoded by HMPREF1032_RS18320 or HMPREF1032_RS17500.
- 1-Acyl-sn-glycero-3-phosphoethanolamine (n-C16:1) + H2O => sn-Glycero-3-phosphoethanolamine + H+ + Hexadecenoate (n-C16:1) in the cytosol. Lysophospholipase L1 (2-acylglycerophosphoethanolamine, n-C16:1) (EC 3.1.1.5), encoded by HMPREF1032_RS18320 or HMPREF1032_RS17500.
- 1-Acyl-sn-glycero-3-phosphoethanolamine (n-C18:0) + H2O => sn-Glycero-3-phosphoethanolamine + H+ + octadecanoate (n-C18:0) in the cytosol. Lysophospholipase L1 (2-acylglycerophosphoethanolamine, n-C18:0) (EC 3.1.1.5), encoded by HMPREF1032_RS18320 or HMPREF1032_RS17500.
- 1-Acyl-sn-glycero-3-phosphoethanolamine (n-C18:1) + H2O => sn-Glycero-3-phosphoethanolamine + H+ + octadecenoate (n-C18:1) in the cytosol. Lysophospholipase L1 (2-acylglycerophosphoethanolamine, n-C18:1) (EC 3.1.1.5), encoded by HMPREF1032_RS18320 or HMPREF1032_RS17500.
- 1-Acyl-sn-glycero-3-phosphoglycerol (n-C12:0) + H2O => laurate + Glycerophosphoglycerol + H+ in the cytosol. Lysophospholipase L1 (2-acylglycerophosphoglycerol, n-C12:0) (EC 3.1.1.5), encoded by HMPREF1032_RS18320 or HMPREF1032_RS17500.
- Glycerophosphoglycerol + H2O => Glycerol 3-phosphate + Glycerol + H+ in the cytosol. Glycerophosphodiester phosphodiesterase (Glycerophosphoglycerol) (EC 3.1.4.46), encoded by HMPREF1032_RS00815.
- 1-Acyl-sn-glycero-3-phosphoglycerol (n-C14:0) + H2O => Glycerophosphoglycerol + H+ + tetradecanoate (n-C14:0) in the cytosol. Lysophospholipase L1 (2-acylglycerophosphoglycerol, n-C14:0) (EC 3.1.1.5), encoded by HMPREF1032_RS17500 or HMPREF1032_RS18320.
- 1-Acyl-sn-glycero-3-phosphoglycerol (n-C14:1) + H2O => Glycerophosphoglycerol + H+ + tetradecenoate (n-C14:1) in the cytosol. Lysophospholipase L1 (2-acylglycerophosphoglycerol, n-C14:1) (EC 3.1.1.5), encoded by HMPREF1032_RS17500 or HMPREF1032_RS18320.
- 1-Acyl-sn-glycero-3-phosphoglycerol (n-C16:0) + H2O => Glycerophosphoglycerol + H+ + Hexadecanoate (n-C16:0) in the cytosol. Lysophospholipase L1 (2-acylglycerophosphoglycerol, n-C16:0) (EC 3.1.1.5), encoded by HMPREF1032_RS18320 or HMPREF1032_RS17500.
- 1-Acyl-sn-glycero-3-phosphoglycerol (n-C16:1) + H2O => Glycerophosphoglycerol + H+ + Hexadecenoate (n-C16:1) in the cytosol. Lysophospholipase L1 (2-acylglycerophosphoglycerol, n-C16:1) (EC 3.1.1.5), encoded by HMPREF1032_RS17500 or HMPREF1032_RS18320.
- 1-Acyl-sn-glycero-3-phosphoglycerol (n-C18:0) + H2O => Glycerophosphoglycerol + H+ + octadecanoate (n-C18:0) in the cytosol. Lysophospholipase L1 (2-acylglycerophosphoglycerol, n-C18:0) (EC 3.1.1.5), encoded by HMPREF1032_RS17500 or HMPREF1032_RS18320.
- 1-Acyl-sn-glycero-3-phosphoglycerol (n-C18:1) + H2O => Glycerophosphoglycerol + H+ + octadecenoate (n-C18:1) in the cytosol. Lysophospholipase L1 (2-acylglycerophosphoglycerol, n-C18:1) (EC 3.1.1.5), encoded by HMPREF1032_RS18320 or HMPREF1032_RS17500.
- 2-dodecanoyl-sn-glycerol 3-phosphate + H2O => laurate + Glycerol 3-phosphate + 2 H+ in the cytosol. Lysophospholipase L2 (2-acylglycerophosphotidate, n-C12:0) (EC 3.1.1.5), encoded by HMPREF1032_RS17500 or HMPREF1032_RS18320.
- 2-tetradecanoyl-sn-glycerol 3-phosphate + H2O => Glycerol 3-phosphate + 2 H+ + tetradecanoate (n-C14:0) in the cytosol. Lysophospholipase L2 (2-acylglycerophosphotidate, n-C14:0) (EC 3.1.1.5), encoded by HMPREF1032_RS18320 or HMPREF1032_RS17500.
- 2-tetradec-7-enoyl-sn-glycerol 3-phosphate + H2O => Glycerol 3-phosphate + 2 H+ + tetradecenoate (n-C14:1) in the cytosol. Lysophospholipase L2 (2-acylglycerophosphotidate, n-C14:1) (EC 3.1.1.5), encoded by HMPREF1032_RS18320 or HMPREF1032_RS17500.
- 2-hexadecanoyl-sn-glycerol 3-phosphate + H2O => Glycerol 3-phosphate + 2 H+ + Hexadecanoate (n-C16:0) in the cytosol. Lysophospholipase L2 (2-acylglycerophosphotidate, n-C16:0) (EC 3.1.1.5), encoded by HMPREF1032_RS18320 or HMPREF1032_RS17500.
- 2-hexadec-9-enoyl-sn-glycerol 3-phosphate + H2O => Glycerol 3-phosphate + 2 H+ + Hexadecenoate (n-C16:1) in the cytosol. Lysophospholipase L2 (2-acylglycerophosphotidate, n-C16:1) (EC 3.1.1.5), encoded by HMPREF1032_RS18320 or HMPREF1032_RS17500.
- 2-octadecanoyl-sn-glycerol 3-phosphate + H2O => Glycerol 3-phosphate + 2 H+ + octadecanoate (n-C18:0) in the cytosol. Lysophospholipase L2 (2-acylglycerophosphotidate, n-C18:0) (EC 3.1.1.5), encoded by HMPREF1032_RS18320 or HMPREF1032_RS17500.
- 2-octadec-11-enoyl-sn-glycerol 3-phosphate + H2O => Glycerol 3-phosphate + 2 H+ + octadecenoate (n-C18:1) in the cytosol. Lysophospholipase L2 (2-acylglycerophosphotidate, n-C18:1) (EC 3.1.1.5), encoded by HMPREF1032_RS17500 or HMPREF1032_RS18320.
- 2-Acyl-sn-glycero-3-phosphoethanolamine (n-C12:0) + H2O => laurate + sn-Glycero-3-phosphoethanolamine + H+ in the cytosol. Lysophospholipase L2 (2-acylglycerophosphoethanolamine, n-C12:0) (EC 3.1.1.5), encoded by HMPREF1032_RS18320 or HMPREF1032_RS17500.
- 2-Acyl-sn-glycero-3-phosphoethanolamine (n-C14:0) + H2O => sn-Glycero-3-phosphoethanolamine + H+ + tetradecanoate (n-C14:0) in the cytosol. Lysophospholipase L2 (2-acylglycerophosphoethanolamine, n-C14:0) (EC 3.1.1.5), encoded by HMPREF1032_RS18320 or HMPREF1032_RS17500.
- 2-Acyl-sn-glycero-3-phosphoethanolamine (n-C14:1) + H2O => sn-Glycero-3-phosphoethanolamine + H+ + tetradecenoate (n-C14:1) in the cytosol. Lysophospholipase L2 (2-acylglycerophosphoethanolamine, n-C14:1) (EC 3.1.1.5), encoded by HMPREF1032_RS17500 or HMPREF1032_RS18320.
- 2-Acyl-sn-glycero-3-phosphoethanolamine (n-C16:0) + H2O => sn-Glycero-3-phosphoethanolamine + H+ + Hexadecanoate (n-C16:0) in the cytosol. Lysophospholipase L2 (2-acylglycerophosphoethanolamine, n-C16:0) (EC 3.1.1.5), encoded by HMPREF1032_RS17500 or HMPREF1032_RS18320.
- 2-Acyl-sn-glycero-3-phosphoethanolamine (n-C16:1) + H2O => sn-Glycero-3-phosphoethanolamine + H+ + Hexadecenoate (n-C16:1) in the cytosol. Lysophospholipase L2 (2-acylglycerophosphoethanolamine, n-C16:1) (EC 3.1.1.5), encoded by HMPREF1032_RS18320 or HMPREF1032_RS17500.
- 2-Acyl-sn-glycero-3-phosphoethanolamine (n-C18:0) + H2O => sn-Glycero-3-phosphoethanolamine + H+ + octadecanoate (n-C18:0) in the cytosol. Lysophospholipase L2 (2-acylglycerophosphoethanolamine, n-C18:0) (EC 3.1.1.5), encoded by HMPREF1032_RS17500 or HMPREF1032_RS18320.
- 2-Acyl-sn-glycero-3-phosphoethanolamine (n-C18:1) + H2O => sn-Glycero-3-phosphoethanolamine + H+ + octadecenoate (n-C18:1) in the cytosol. Lysophospholipase L2 (2-acylglycerophosphoethanolamine, n-C18:1) (EC 3.1.1.5), encoded by HMPREF1032_RS18320 or HMPREF1032_RS17500.
- 2-Acyl-sn-glycero-3-phosphoglycerol (n-C12:0) + H2O => laurate + Glycerophosphoglycerol + H+ in the cytosol. Lysophospholipase L2 (2-acylglycerophosphoglycerol, n-C12:0) (EC 3.1.1.5), encoded by HMPREF1032_RS18320 or HMPREF1032_RS17500.
- 2-Acyl-sn-glycero-3-phosphoglycerol (n-C14:0) + H2O => Glycerophosphoglycerol + H+ + tetradecanoate (n-C14:0) in the cytosol. Lysophospholipase L2 (2-acylglycerophosphoglycerol, n-C14:0) (EC 3.1.1.5), encoded by HMPREF1032_RS18320 or HMPREF1032_RS17500.
- 2-Acyl-sn-glycero-3-phosphoglycerol (n-C14:1) + H2O => Glycerophosphoglycerol + H+ + tetradecenoate (n-C14:1) in the cytosol. Lysophospholipase L2 (2-acylglycerophosphoglycerol, n-C14:1) (EC 3.1.1.5), encoded by HMPREF1032_RS17500 or HMPREF1032_RS18320.
- 2-Acyl-sn-glycero-3-phosphoglycerol (n-C16:0) + H2O => Glycerophosphoglycerol + H+ + Hexadecanoate (n-C16:0) in the cytosol. Lysophospholipase L2 (2-acylglycerophosphoglycerol, n-C16:0) (EC 3.1.1.5), encoded by HMPREF1032_RS17500 or HMPREF1032_RS18320.
- 2-Acyl-sn-glycero-3-phosphoglycerol (n-C16:1) + H2O => Glycerophosphoglycerol + H+ + Hexadecenoate (n-C16:1) in the cytosol. Lysophospholipase L2 (2-acylglycerophosphoglycerol, n-C16:1) (EC 3.1.1.5), encoded by HMPREF1032_RS18320 or HMPREF1032_RS17500.
- 2-Acyl-sn-glycero-3-phosphoglycerol (n-C18:0) + H2O => Glycerophosphoglycerol + H+ + octadecanoate (n-C18:0) in the cytosol. Lysophospholipase L2 (2-acylglycerophosphoglycerol, n-C18:0) (EC 3.1.1.5), encoded by HMPREF1032_RS17500 or HMPREF1032_RS18320.
- 2-Acyl-sn-glycero-3-phosphoglycerol (n-C18:1) + H2O => Glycerophosphoglycerol + H+ + octadecenoate (n-C18:1) in the cytosol. Lysophospholipase L2 (2-acylglycerophosphoglycerol, n-C18:1) (EC 3.1.1.5), encoded by HMPREF1032_RS17500 or HMPREF1032_RS18320.
- Acetoacetyl-ACP + CO2 + CoA => Acetyl-CoA + H+ + Malonyl-[acyl-carrier protein] in the cytosol. Malonyl-ACP synthase, no gene assigned.

Subsystem: Glycerophospholipid metabolism